AGORA2 Clostridium clostridioforme 90A6: Glycerophospholipid metabolism (part 2 of 2)
Organism: Clostridium clostridioforme 90A6
179 reactions and 71 genes.

reaction | equation | compartment | EC | gene rule | PMID
anteisoheptadecanoyl-phosphatidylserine decarboxylase | H+ + Phosphatidylserine (14-methyl-hexadecanoyl, anteiso-C17) → CO2 + Phosphatidylethanolamine (14-methyl-hexadecanoyl, anteiso-C17) | cytosol | 4.1.1.65 | WP_002586233.1 or HMPREF1083_RS16600 | -
isotetradecanoyl-glycerol-3-phosphate O-acyltransferase | Glycerol 3-phosphate + H+ + fa1coa,Iso-C14:0 CoA Isotetradecanoyl-CoA → 1-isotetradecanoyl-sn-glycerol 3-phosphate (12-methyl-tridecanoyl, iso-C14) + CoA | cytosol | 2.3.1.15 | HMPREF1083_RS02365 and HMPREF1083_RS00455 | -
isotetradecanoyl-1-acylglycerol-3-phosphate O-acyltransferase | 1-isotetradecanoyl-sn-glycerol 3-phosphate (12-methyl-tridecanoyl, iso-C14) + fa1coa,Iso-C14:0 CoA Isotetradecanoyl-CoA → CoA + H+ + 1,2-diisotetradecanoyl-sn-glycerol 3-phosphate (12-methyl-tridecanoyl, iso-C14) | cytosol | 2.3.1.51 | HMPREF1083_RS10130 or WP_002585011.1 or WP_002586827.1 or HMPREF1083_RS19660 | -
isotetradecanoyl-phosphatidate cytidylyltransferase | CTP + H+ + 1,2-diisotetradecanoyl-sn-glycerol 3-phosphate (12-methyl-tridecanoyl, iso-C14) → CDP-1,2-diisotetradecanoylglycerol (12-methyl-tridecanoyl, iso-C14) + Diphosphate | cytosol | 2.7.7.41 | HMPREF1083_RS01145 or WP_002583365.1 | -
isotetradecanoyl-CDPdiacylglycerolsn-glycerol-3-phosphate 3-phosphatidyltransferase | CDP-1,2-diisotetradecanoylglycerol (12-methyl-tridecanoyl, iso-C14) + Glycerol 3-phosphate → CMP + H+ + Phosphatidylglycerophosphate (12-methyltridecanoyl, iso-C14) | cytosol | 2.7.8.5 | HMPREF1083_RS02265 or HMPREF1083_RS14670 or WP_002585865.1 or WP_002583580.1 | -
isotetradecanoyl-CDPdiacylglycerol-serine O-phosphatidyltransferase | CDP-1,2-diisotetradecanoylglycerol (12-methyl-tridecanoyl, iso-C14) + L-serine → CMP + H+ + Phosphatidylserine (12-methyl-tridecanoyl, iso-C14) | cytosol | 2.7.8.8 | WP_038259202.1 or HMPREF1083_RS16605 | -
isotetradecanoyl-phosphatidylserine decarboxylase | H+ + Phosphatidylserine (12-methyl-tridecanoyl, iso-C14) → CO2 + Phosphatidylethanolamine (12-methyl-tridecanoyl, iso-C14) | cytosol | 4.1.1.65 | WP_002586233.1 or HMPREF1083_RS16600 | -
isopentadecanoyl-glycerol-3-phosphate O-acyltransferase | Glycerol 3-phosphate + H+ + fa3coa,Iso-C15:0 CoA Isopentadecanoyl-CoA → 1-isopentadecanoyl-sn-glycerol 3-phosphate (13-methyl-tetradecanoyl, iso-C15) + CoA | cytosol | 2.3.1.15 | HMPREF1083_RS02365 and HMPREF1083_RS00455 | -
isopentadecanoyl-1-acylglycerol-3-phosphate O-acyltransferase | 1-isopentadecanoyl-sn-glycerol 3-phosphate (13-methyl-tetradecanoyl, iso-C15) + fa3coa,Iso-C15:0 CoA Isopentadecanoyl-CoA → CoA + H+ + 1,2-diisopentadecanoyl-sn-glycerol 3-phosphate (13-methyl-tetradecanoyl, iso-C15) | cytosol | 2.3.1.51 | WP_002586827.1 or HMPREF1083_RS19660 or WP_002585011.1 or HMPREF1083_RS10130 | -
isopentadecanoyl-phosphatidate cytidylyltransferase | CTP + H+ + 1,2-diisopentadecanoyl-sn-glycerol 3-phosphate (13-methyl-tetradecanoyl, iso-C15) → CDP-1,2-diisopentadecanoylglycerol (13-methyl-tetradecanoyl, iso-C15) + Diphosphate | cytosol | 2.7.7.41 | WP_002583365.1 or HMPREF1083_RS01145 | -
isopentadecanoyl-CDPdiacylglycerolsn-glycerol-3-phosphate 3-phosphatidyltransferase | CDP-1,2-diisopentadecanoylglycerol (13-methyl-tetradecanoyl, iso-C15) + Glycerol 3-phosphate → CMP + H+ + Phosphatidylglycerophosphate (13-methyltetradecanoyl, iso-C15) | cytosol | 2.7.8.5 | WP_002583580.1 or WP_002585865.1 or HMPREF1083_RS14670 or HMPREF1083_RS02265 | -
isopentadecanoyl-CDPdiacylglycerol-serine O-phosphatidyltransferase | CDP-1,2-diisopentadecanoylglycerol (13-methyl-tetradecanoyl, iso-C15) + L-serine → CMP + H+ + Phosphatidylserine (13-methyl-tetradecanoyl, iso-C15) | cytosol | 2.7.8.8 | HMPREF1083_RS16605 or WP_038259202.1 | -
isopentadecanoyl-phosphatidylserine decarboxylase | H+ + Phosphatidylserine (13-methyl-tetradecanoyl, iso-C15) → CO2 + Phosphatidylethanolamine (13-methyl-tetradecanoyl, iso-C15) | cytosol | 4.1.1.65 | HMPREF1083_RS16600 or WP_002586233.1 | -
isohexadecanoyl-glycerol-3-phosphate O-acyltransferase | Glycerol 3-phosphate + H+ + fa6coa,Iso-C16:0 CoA Isohexadecanoyl-CoA → 1-isohexadecanoyl-sn-glycerol 3-phosphate (14-methyl-pentadecanoyl, iso-C16) + CoA | cytosol | 2.3.1.15 | HMPREF1083_RS02365 and HMPREF1083_RS00455 | -
isohexadecanoyl-1-acylglycerol-3-phosphate O-acyltransferase | 1-isohexadecanoyl-sn-glycerol 3-phosphate (14-methyl-pentadecanoyl, iso-C16) + fa6coa,Iso-C16:0 CoA Isohexadecanoyl-CoA → CoA + H+ + 1,2-diisohexadecanoyl-sn-glycerol 3-phosphate (14-methyl-pentadecanoyl, iso-C16) | cytosol | 2.3.1.51 | WP_002586827.1 or HMPREF1083_RS19660 or WP_002585011.1 or HMPREF1083_RS10130 | -
isohexadecanoyl-phosphatidate cytidylyltransferase | CTP + H+ + 1,2-diisohexadecanoyl-sn-glycerol 3-phosphate (14-methyl-pentadecanoyl, iso-C16) → CDP-1,2-diisohexadecanoylglycerol (14-methyl-pentadecanoyl, iso-C16) + Diphosphate | cytosol | 2.7.7.41 | HMPREF1083_RS01145 or WP_002583365.1 | -
isohexadecanoyl-CDPdiacylglycerolsn-glycerol-3-phosphate 3-phosphatidyltransferase | CDP-1,2-diisohexadecanoylglycerol (14-methyl-pentadecanoyl, iso-C16) + Glycerol 3-phosphate → CMP + H+ + Phosphatidylglycerophosphate (14-methylpentadecanoyl, iso-C16) | cytosol | 2.7.8.5 | WP_002585865.1 or WP_002583580.1 or HMPREF1083_RS14670 or HMPREF1083_RS02265 | -
isohexadecanoyl-CDPdiacylglycerol-serine O-phosphatidyltransferase | CDP-1,2-diisohexadecanoylglycerol (14-methyl-pentadecanoyl, iso-C16) + L-serine → CMP + H+ + Phosphatidylserine (14-methyl-pentadecanoyl, iso-C16) | cytosol | 2.7.8.8 | HMPREF1083_RS16605 or WP_038259202.1 | -
isohexadecanoyl-phosphatidylserine decarboxylase | H+ + Phosphatidylserine (14-methyl-pentadecanoyl, iso-C16) → CO2 + Phosphatidylethanolamine (14-methyl-pentadecanoyl, iso-C16) | cytosol | 4.1.1.65 | HMPREF1083_RS16600 or WP_002586233.1 | -
isoheptadecanoyl-glycerol-3-phosphate O-acyltransferase | Glycerol 3-phosphate + fa11coa, Iso-C17:0 CoA Isoheptadecanoyl-CoA → 1-isoheptadecanoyl-sn-glycerol 3-phosphate (15-methyl-hexadecanoyl, iso-C17) + CoA | cytosol | 2.3.1.15 | HMPREF1083_RS00455 and HMPREF1083_RS02365 | -
isoheptadecanoyl-1-acylglycerol-3-phosphate O-acyltransferase | 1-isoheptadecanoyl-sn-glycerol 3-phosphate (15-methyl-hexadecanoyl, iso-C17) + fa11coa, Iso-C17:0 CoA Isoheptadecanoyl-CoA → CoA + 1,2-diisoheptadecanoyl-sn-glycerol 3-phosphate (15-methyl-hexadecanoyl, iso-C17) | cytosol | 2.3.1.51 | WP_002585011.1 or HMPREF1083_RS19660 or WP_002586827.1 or HMPREF1083_RS10130 | -
isoheptadecanoyl-phosphatidate cytidylyltransferase | CTP + H+ + 1,2-diisoheptadecanoyl-sn-glycerol 3-phosphate (15-methyl-hexadecanoyl, iso-C17) → CDP-1,2-diisoheptadecanoylglycerol (15-methyl-hexadecanoyl, iso-C17) + Diphosphate | cytosol | 2.7.7.41 | HMPREF1083_RS01145 or WP_002583365.1 | -
isoheptadecanoyl-CDPdiacylglycerolsn-glycerol-3-phosphate 3-phosphatidyltransferase | CDP-1,2-diisoheptadecanoylglycerol (15-methyl-hexadecanoyl, iso-C17) + Glycerol 3-phosphate → CMP + H+ + Phosphatidylglycerophosphate (15-methyl-hexadecanoyl, iso-C17) | cytosol | 2.7.8.5 | HMPREF1083_RS14670 or HMPREF1083_RS02265 or WP_002583580.1 or WP_002585865.1 | -
isoheptadecanoyl-Phosphatidylglycerophosphate phosphohydrolase | H2O + Phosphatidylglycerophosphate (15-methyl-hexadecanoyl, iso-C17) → Phosphatidylglycerol (15-methyl-hexadecanoyl, iso-C17) + phosphate | cytosol | 3.1.3.27 | - | -
isoheptadecanoyl-CDPdiacylglycerol-serine O-phosphatidyltransferase | CDP-1,2-diisoheptadecanoylglycerol (15-methyl-hexadecanoyl, iso-C17) + L-serine → CMP + H+ + Phosphatidylserine (15-methyl-hexadecanoyl, iso-C17) | cytosol | 2.7.8.8 | HMPREF1083_RS16605 or WP_038259202.1 | -
isoheptadecanoyl-phosphatidylserine decarboxylase | H+ + Phosphatidylserine (15-methyl-hexadecanoyl, iso-C17) → CO2 + Phosphatidylethanolamine (15-methyl-hexadecanoyl, iso-C17) | cytosol | 4.1.1.65 | HMPREF1083_RS16600 or WP_002586233.1 | -
glycerol-3-phosphate cytidylyltransferase | CTP + Glycerol 3-phosphate + H+ → CDPglycerol + Diphosphate | cytosol | 2.7.7.39 | HMPREF1083_RS22285 or WP_002587319.1 | -
glycerol-3-phosphate dehydrogenase (NADP) | Glycerol 3-phosphate + NADP+ → Dihydroxyacetone phosphate + H+ + NADPH | cytosol | 1.1.1.94 | HMPREF1083_RS02360 or HMPREF1083_RS02360 | -
glycerol-3-phosphate dehydrogenase (ubiquinone-8) | Glycerol 3-phosphate + Ubiquinone-8 → Dihydroxyacetone phosphate + Ubiquinol-8 | cytosol | 1.1.99.5 | HMPREF1083_RS22005 or WP_002583600.1 or HMPREF1083_RS11015 | -
glycerol 3 phosphate dehydrogenase FAD irreversible | FAD + Glycerol 3-phosphate → Dihydroxyacetone phosphate + FADH2 | cytosol | - | HMPREF1083_RS22005 or HMPREF1083_RS11015 or WP_002583600.1 | -
Phosphatidylserine syntase (n-C18:0) | CDP-1,2-dioctadecanoylglycerol + L-serine → CMP + H+ + phosphatidylserine (dioctadecanoyl, n-C18:0) | cytosol | 2.7.8.8 | WP_038259202.1 or HMPREF1083_RS16605 | -
Phosphatidylserine decarboxylase (n-C18:0) | H+ + phosphatidylserine (dioctadecanoyl, n-C18:0) → CO2 + phosphatidylethanolamine (dioctadecanoyl, n-C18:0) | cytosol | 4.1.1.65 | HMPREF1083_RS16600 or WP_002586233.1 | -
diacylglycerol kinase (n-C12:0) | 1,2-Diacyl-sn-glycerol (didodecanoyl, n-C12:0) + ATP → ADP + H+ + 1,2-didodecanoyl-sn-glycerol 3-phosphate | cytosol | 2.7.1.107 | WP_002587017.1 or WP_002587609.1 or WP_002587016.1 or WP_002586319.1 | -
diacylglycerol kinase (n-C14:0) | 1,2-Diacyl-sn-glycerol (ditetradecanoyl, n-C14:0) + ATP → ADP + H+ + 1,2-ditetradecanoyl-sn-glycerol 3-phosphate | cytosol | 2.7.1.107 | WP_002587017.1 or WP_002586319.1 or WP_002587016.1 or WP_002587609.1 | -
diacylglycerol kinase (n-C14:1) | 1,2-Diacyl-sn-glycerol (ditetradec-7-enoyl, n-C14:1) + ATP → ADP + H+ + 1,2-ditetradec-7-enoyl-sn-glycerol 3-phosphate | cytosol | 2.7.1.107 | WP_002587017.1 or WP_002586319.1 or WP_002587609.1 or WP_002587016.1 | -
diacylglycerol kinase (n-C16:0) | 1,2-Diacyl-sn-glycerol (dihexadecanoyl, n-C16:0) + ATP → ADP + H+ + 1,2-dihexadecanoyl-sn-glycerol 3-phosphate | cytosol | 2.7.1.107 | WP_002587017.1 or WP_002586319.1 or WP_002587016.1 or WP_002587609.1 | -
diacylglycerol kinase (n-C16:1) | 1,2-Diacyl-sn-glycerol (dihexadec-9-enoyl, n-C16:1) + ATP → ADP + H+ + 1,2-dihexadec-9-enoyl-sn-glycerol 3-phosphate | cytosol | 2.7.1.107 | WP_002587017.1 or WP_002587609.1 or WP_002587016.1 or WP_002586319.1 | -
diacylglycerol kinase (n-C18:0) | 1,2-Diacyl-sn-glycerol (dioctadecanoyl, n-C18:0) + ATP → ADP + H+ + 1,2-dioctadecanoyl-sn-glycerol 3-phosphate | cytosol | 2.7.1.107 | WP_002587017.1 or WP_002587016.1 or WP_002587609.1 or WP_002586319.1 | -
diacylglycerol kinase (n-C18:1) | 1,2-Diacyl-sn-glycerol (dioctadec-11-enoyl, n-C18:1) + ATP → ADP + H+ + 1,2-dioctadec-11-enoyl-sn-glycerol 3-phosphate | cytosol | 2.7.1.107 | WP_002586319.1 or WP_002587609.1 or WP_002587016.1 or WP_002587017.1 | -
Ethanolamine-Phosphate Cytidylyltransferase | (2-Aminoethyl)phosphonate + CTP + H+ → CMP-2-aminoethylphosphonate + Diphosphate | cytosol | 2.7.7.14 | HMPREF1083_RS11380 | -
Glycerophosphodiester Phosphodiesterase (Glycerophosphocholine) | sn-Glycero-3-phosphocholine + H2O → Choline + Glycerol 3-phosphate + H+ | cytosol | 3.1.4.2, 3.1.4.46 | WP_002585572.1 or HMPREF1083_RS13140 or WP_002586774.1 or HMPREF1083_RS22280 or HMPREF1083_RS19400 | -
Choline dehydrogenase (NADP) | Choline + NADP+ ⇌ betaine aldehyde + H+ + NADPH | cytosol | - | HMPREF1083_RS00525 or HMPREF1083_RS13645 or WP_002583250.1 or WP_002585977.1 or HMPREF1083_RS18690 or HMPREF1083_RS10275 or HMPREF1083_RS18695 | -
anteisoheptadecanoyl-Diacylglycerol kinase | 1,2-Dianteisoheptadecanoyl-sn-glycerol + ATP → ADP + H+ + 1,2-dianteisoheptadecanoyl-sn-glycerol 3-phosphate (14-methyl-hexadecanoyl, anteiso-C17) | cytosol | 2.7.1.107 | WP_002586319.1 or WP_002587016.1 or WP_002587609.1 or WP_002587017.1 | -
anteisopentadecanoyl-Diacylglycerol kinase | 1,2-Dianteisopentadecanoyl-sn-glycerol + ATP → ADP + H+ + 1,2-dianteisopentadecanoyl-sn-glycerol 3-phosphate (12-methyl-tetradecanoyl, anteiso-C15) | cytosol | 2.7.1.107 | WP_002586319.1 or WP_002587609.1 or WP_002587016.1 or WP_002587017.1 | -
isoheptadecanoyl-Diacylglycerol kinase | 1,2-Diisoheptadecanoyl-sn-glycerol + ATP → ADP + H+ + 1,2-diisoheptadecanoyl-sn-glycerol 3-phosphate (15-methyl-hexadecanoyl, iso-C17) | cytosol | 2.7.1.107 | WP_002586319.1 or WP_002587609.1 or WP_002587016.1 or WP_002587017.1 | -
isohexadecanoyl-Diacylglycerol kinase | 1,2-Diisohexadecanoyl-sn-glycerol + ATP → ADP + H+ + 1,2-diisohexadecanoyl-sn-glycerol 3-phosphate (14-methyl-pentadecanoyl, iso-C16) | cytosol | 2.7.1.107 | WP_002587609.1 or WP_002587016.1 or WP_002586319.1 or WP_002587017.1 | -
isopentadecanoyl-Diacylglycerol kinase | 1,2-Diisopentadecanoyl-sn-glycerol + ATP → ADP + H+ + 1,2-diisopentadecanoyl-sn-glycerol 3-phosphate (13-methyl-tetradecanoyl, iso-C15) | cytosol | 2.7.1.107 | WP_002586319.1 or WP_002587609.1 or WP_002587016.1 or WP_002587017.1 | -
isotetradecanoyl-Diacylglycerol kinase | 1,2-Diisotetradecanoyl-sn-glycerol + ATP → ADP + H+ + 1,2-diisotetradecanoyl-sn-glycerol 3-phosphate (12-methyl-tridecanoyl, iso-C14) | cytosol | 2.7.1.107 | WP_002587016.1 or WP_002587609.1 or WP_002586319.1 or WP_002587017.1 | -
Lysolecithin 2,3-acylmutase | 2-Acyl-Sn-Glycero-3-Phosphocholine ⇌ lysophosphatidylcholine | cytosol | - | HMPREF1083_RS04805 or WP_002584017.1 or WP_002585748.1 or HMPREF1083_RS22130 or HMPREF1083_RS14055 | -
Lysophospholipase L1 (2-acylglycerophosphoethanolamine, n-C12:0) | 1-Acyl-sn-glycero-3-phosphoethanolamine (n-C12:0) + H2O → laurate + sn-Glycero-3-phosphoethanolamine + H+ | cytosol | 3.1.1.5 | HMPREF1083_RS27730 | -
Glycerophosphodiester phosphodiesterase (Glycerophosphoethanolamine) | sn-Glycero-3-phosphoethanolamine + H2O → Ethanolamine + Glycerol 3-phosphate + H+ | cytosol | 3.1.4.46 | WP_002586774.1 or HMPREF1083_RS22280 or HMPREF1083_RS19400 or WP_002585572.1 or HMPREF1083_RS13140 | -
Lysophospholipase L1 (2-acylglycerophosphoethanolamine, n-C14:0) | 1-Acyl-sn-glycero-3-phosphoethanolamine (n-C14:0) + H2O → sn-Glycero-3-phosphoethanolamine + H+ + tetradecanoate (n-C14:0) | cytosol | 3.1.1.5 | HMPREF1083_RS27730 | -
Lysophospholipase L1 (2-acylglycerophosphoethanolamine, n-C14:1) | 1-Acyl-sn-glycero-3-phosphoethanolamine (n-C14:1) + H2O → sn-Glycero-3-phosphoethanolamine + H+ + tetradecenoate (n-C14:1) | cytosol | 3.1.1.5 | HMPREF1083_RS27730 | -
Lysophospholipase L1 (2-acylglycerophosphoethanolamine, n-C16:0) | 1-Acyl-sn-glycero-3-phosphoethanolamine (n-C16:0) + H2O → sn-Glycero-3-phosphoethanolamine + H+ + Hexadecanoate (n-C16:0) | cytosol | 3.1.1.5 | HMPREF1083_RS27730 | -
Lysophospholipase L1 (2-acylglycerophosphoethanolamine, n-C16:1) | 1-Acyl-sn-glycero-3-phosphoethanolamine (n-C16:1) + H2O → sn-Glycero-3-phosphoethanolamine + H+ + Hexadecenoate (n-C16:1) | cytosol | 3.1.1.5 | HMPREF1083_RS27730 | -
Lysophospholipase L1 (2-acylglycerophosphoethanolamine, n-C18:0) | 1-Acyl-sn-glycero-3-phosphoethanolamine (n-C18:0) + H2O → sn-Glycero-3-phosphoethanolamine + H+ + octadecanoate (n-C18:0) | cytosol | 3.1.1.5 | HMPREF1083_RS27730 | -
Lysophospholipase L1 (2-acylglycerophosphoethanolamine, n-C18:1) | 1-Acyl-sn-glycero-3-phosphoethanolamine (n-C18:1) + H2O → sn-Glycero-3-phosphoethanolamine + H+ + octadecenoate (n-C18:1) | cytosol | 3.1.1.5 | HMPREF1083_RS27730 | -
Lysophospholipase L1 (2-acylglycerophosphoglycerol, n-C12:0) | 1-Acyl-sn-glycero-3-phosphoglycerol (n-C12:0) + H2O → laurate + Glycerophosphoglycerol + H+ | cytosol | 3.1.1.5 | HMPREF1083_RS27730 | -
Glycerophosphodiester phosphodiesterase (Glycerophosphoglycerol) | Glycerophosphoglycerol + H2O → Glycerol 3-phosphate + Glycerol + H+ | cytosol | 3.1.4.46 | HMPREF1083_RS13140 or WP_002585572.1 or HMPREF1083_RS19400 or HMPREF1083_RS22280 or WP_002586774.1 | -
Lysophospholipase L1 (2-acylglycerophosphoglycerol, n-C14:0) | 1-Acyl-sn-glycero-3-phosphoglycerol (n-C14:0) + H2O → Glycerophosphoglycerol + H+ + tetradecanoate (n-C14:0) | cytosol | 3.1.1.5 | HMPREF1083_RS27730 | -
Lysophospholipase L1 (2-acylglycerophosphoglycerol, n-C14:1) | 1-Acyl-sn-glycero-3-phosphoglycerol (n-C14:1) + H2O → Glycerophosphoglycerol + H+ + tetradecenoate (n-C14:1) | cytosol | 3.1.1.5 | HMPREF1083_RS27730 | -
Lysophospholipase L1 (2-acylglycerophosphoglycerol, n-C16:0) | 1-Acyl-sn-glycero-3-phosphoglycerol (n-C16:0) + H2O → Glycerophosphoglycerol + H+ + Hexadecanoate (n-C16:0) | cytosol | 3.1.1.5 | HMPREF1083_RS27730 | -
Lysophospholipase L1 (2-acylglycerophosphoglycerol, n-C16:1) | 1-Acyl-sn-glycero-3-phosphoglycerol (n-C16:1) + H2O → Glycerophosphoglycerol + H+ + Hexadecenoate (n-C16:1) | cytosol | 3.1.1.5 | HMPREF1083_RS27730 | -
Lysophospholipase L1 (2-acylglycerophosphoglycerol, n-C18:0) | 1-Acyl-sn-glycero-3-phosphoglycerol (n-C18:0) + H2O → Glycerophosphoglycerol + H+ + octadecanoate (n-C18:0) | cytosol | 3.1.1.5 | HMPREF1083_RS27730 | -
Lysophospholipase L1 (2-acylglycerophosphoglycerol, n-C18:1) | 1-Acyl-sn-glycero-3-phosphoglycerol (n-C18:1) + H2O → Glycerophosphoglycerol + H+ + octadecenoate (n-C18:1) | cytosol | 3.1.1.5 | HMPREF1083_RS27730 | -
Lysophospholipase L2 (2-acylglycerophosphotidate, n-C12:0) | 2-dodecanoyl-sn-glycerol 3-phosphate + H2O → laurate + Glycerol 3-phosphate + 2 H+ | cytosol | 3.1.1.5 | HMPREF1083_RS27730 | -
Lysophospholipase L2 (2-acylglycerophosphotidate, n-C14:0) | 2-tetradecanoyl-sn-glycerol 3-phosphate + H2O → Glycerol 3-phosphate + 2 H+ + tetradecanoate (n-C14:0) | cytosol | 3.1.1.5 | HMPREF1083_RS27730 | -
Lysophospholipase L2 (2-acylglycerophosphotidate, n-C14:1) | 2-tetradec-7-enoyl-sn-glycerol 3-phosphate + H2O → Glycerol 3-phosphate + 2 H+ + tetradecenoate (n-C14:1) | cytosol | 3.1.1.5 | HMPREF1083_RS27730 | -
Lysophospholipase L2 (2-acylglycerophosphotidate, n-C16:0) | 2-hexadecanoyl-sn-glycerol 3-phosphate + H2O → Glycerol 3-phosphate + 2 H+ + Hexadecanoate (n-C16:0) | cytosol | 3.1.1.5 | HMPREF1083_RS27730 | -
Lysophospholipase L2 (2-acylglycerophosphotidate, n-C16:1) | 2-hexadec-9-enoyl-sn-glycerol 3-phosphate + H2O → Glycerol 3-phosphate + 2 H+ + Hexadecenoate (n-C16:1) | cytosol | 3.1.1.5 | HMPREF1083_RS27730 | -
Lysophospholipase L2 (2-acylglycerophosphotidate, n-C18:0) | 2-octadecanoyl-sn-glycerol 3-phosphate + H2O → Glycerol 3-phosphate + 2 H+ + octadecanoate (n-C18:0) | cytosol | 3.1.1.5 | HMPREF1083_RS27730 | -
Lysophospholipase L2 (2-acylglycerophosphotidate, n-C18:1) | 2-octadec-11-enoyl-sn-glycerol 3-phosphate + H2O → Glycerol 3-phosphate + 2 H+ + octadecenoate (n-C18:1) | cytosol | 3.1.1.5 | HMPREF1083_RS27730 | -
Lysophospholipase L2 (2-acylglycerophosphoethanolamine, n-C12:0) | 2-Acyl-sn-glycero-3-phosphoethanolamine (n-C12:0) + H2O → laurate + sn-Glycero-3-phosphoethanolamine + H+ | cytosol | 3.1.1.5 | HMPREF1083_RS27730 | -
Lysophospholipase L2 (2-acylglycerophosphoethanolamine, n-C14:0) | 2-Acyl-sn-glycero-3-phosphoethanolamine (n-C14:0) + H2O → sn-Glycero-3-phosphoethanolamine + H+ + tetradecanoate (n-C14:0) | cytosol | 3.1.1.5 | HMPREF1083_RS27730 | -
Lysophospholipase L2 (2-acylglycerophosphoethanolamine, n-C14:1) | 2-Acyl-sn-glycero-3-phosphoethanolamine (n-C14:1) + H2O → sn-Glycero-3-phosphoethanolamine + H+ + tetradecenoate (n-C14:1) | cytosol | 3.1.1.5 | HMPREF1083_RS27730 | -
Lysophospholipase L2 (2-acylglycerophosphoethanolamine, n-C16:0) | 2-Acyl-sn-glycero-3-phosphoethanolamine (n-C16:0) + H2O → sn-Glycero-3-phosphoethanolamine + H+ + Hexadecanoate (n-C16:0) | cytosol | 3.1.1.5 | HMPREF1083_RS27730 | -
Lysophospholipase L2 (2-acylglycerophosphoethanolamine, n-C16:1) | 2-Acyl-sn-glycero-3-phosphoethanolamine (n-C16:1) + H2O → sn-Glycero-3-phosphoethanolamine + H+ + Hexadecenoate (n-C16:1) | cytosol | 3.1.1.5 | HMPREF1083_RS27730 | -
Lysophospholipase L2 (2-acylglycerophosphoethanolamine, n-C18:0) | 2-Acyl-sn-glycero-3-phosphoethanolamine (n-C18:0) + H2O → sn-Glycero-3-phosphoethanolamine + H+ + octadecanoate (n-C18:0) | cytosol | 3.1.1.5 | HMPREF1083_RS27730 | -
Lysophospholipase L2 (2-acylglycerophosphoethanolamine, n-C18:1) | 2-Acyl-sn-glycero-3-phosphoethanolamine (n-C18:1) + H2O → sn-Glycero-3-phosphoethanolamine + H+ + octadecenoate (n-C18:1) | cytosol | 3.1.1.5 | HMPREF1083_RS27730 | -
Lysophospholipase L2 (2-acylglycerophosphoglycerol, n-C12:0) | 2-Acyl-sn-glycero-3-phosphoglycerol (n-C12:0) + H2O → laurate + Glycerophosphoglycerol + H+ | cytosol | 3.1.1.5 | HMPREF1083_RS27730 | -
Lysophospholipase L2 (2-acylglycerophosphoglycerol, n-C14:0) | 2-Acyl-sn-glycero-3-phosphoglycerol (n-C14:0) + H2O → Glycerophosphoglycerol + H+ + tetradecanoate (n-C14:0) | cytosol | 3.1.1.5 | HMPREF1083_RS27730 | -
Lysophospholipase L2 (2-acylglycerophosphoglycerol, n-C14:1) | 2-Acyl-sn-glycero-3-phosphoglycerol (n-C14:1) + H2O → Glycerophosphoglycerol + H+ + tetradecenoate (n-C14:1) | cytosol | 3.1.1.5 | HMPREF1083_RS27730 | -
Lysophospholipase L2 (2-acylglycerophosphoglycerol, n-C16:0) | 2-Acyl-sn-glycero-3-phosphoglycerol (n-C16:0) + H2O → Glycerophosphoglycerol + H+ + Hexadecanoate (n-C16:0) | cytosol | 3.1.1.5 | HMPREF1083_RS27730 | -
Lysophospholipase L2 (2-acylglycerophosphoglycerol, n-C16:1) | 2-Acyl-sn-glycero-3-phosphoglycerol (n-C16:1) + H2O → Glycerophosphoglycerol + H+ + Hexadecenoate (n-C16:1) | cytosol | 3.1.1.5 | HMPREF1083_RS27730 | -
Lysophospholipase L2 (2-acylglycerophosphoglycerol, n-C18:0) | 2-Acyl-sn-glycero-3-phosphoglycerol (n-C18:0) + H2O → Glycerophosphoglycerol + H+ + octadecanoate (n-C18:0) | cytosol | 3.1.1.5 | HMPREF1083_RS27730 | -
Lysophospholipase L2 (2-acylglycerophosphoglycerol, n-C18:1) | 2-Acyl-sn-glycero-3-phosphoglycerol (n-C18:1) + H2O → Glycerophosphoglycerol + H+ + octadecenoate (n-C18:1) | cytosol | 3.1.1.5 | HMPREF1083_RS27730 | -
CTP:N-methylethanolamine-phosphate cytidylyltransferase | N-methylethanolaminium phosphate(1-) + CTP + H+ ⇌ CDP-N-methylethanolamine + Diphosphate | cytosol | - | HMPREF1083_RS28130 or WP_002584058.1 or WP_002587480.1 or WP_002588355.1 or HMPREF1083_RS05005 or HMPREF1083_RS23220 | -
Phosphoethanolamine Cytidyltransferase | CTP + O-phosphonatoethanaminium(1-) + H+ → CDP-ethanolamine(1-) + Diphosphate | cytosol | 2.7.7.14 | HMPREF1083_RS11380 | -
Alkyl Acylglycerol Phosphoethanolamine Transferase | 1-alkyl 2-acylglycerol + CDP-ethanolamine(1-) + H+ → 1-alkyl 2-acylglycerol 3-phosphoethanolamine + CMP + H2O | cytosol | - | HMPREF1083_RS04285 or WP_002583918.1 | -